ABC transporters - Vibrio qinghaiensis
KEGG pathway vqi02010
Organism: Vibrio qinghaiensis (Prokaryotes > Bacteria > other Gammaproteobacteria > Vibrio)
Derived from the reference map by orthology, which does not show that the pathway is active here.
Class: Environmental Information Processing > Membrane transport

The ATP-binding cassette (ABC) transporters form one of the largest known protein families, and are widespread in bacteria, archaea, and eukaryotes. They couple ATP hydrolysis to active transport of a wide variety of substrates such as ions, sugars, lipids, sterols, peptides, proteins, and drugs. The structure of a prokaryotic ABC transporter usually consists of three components; typically two integral membrane proteins each having six transmembrane segments, two peripheral proteins that bind and hydrolyze ATP, and a periplasmic (or lipoprotein) substrate-binding protein. Many of the genes for the three components form operons as in fact observed in many bacterial and archaeal genomes. On the other hand, in a typical eukaryotic ABC transporter, the membrane spanning protein and the ATP-binding protein are fused, forming a multi-domain protein with the membrane-spanning domain (MSD) and the nucleotide-binding domain (NBD).

Interactions and regulation (reference wiring, genes placed by orthology)
* Sulfate/Thiosulfate is linked to the complex of CCZ37_02235 [cysA] + cysW + cysT + CCZ37_02220 [cysP] (relation type not given).
* Orthophosphate is linked to the complex of pstB/CCZ37_14540 [pstB] + pstA + pstC/CCZ37_03210 [pstC] + CCZ37_03195 [pstS]/CCZ37_14555 [pstS] (relation type not given).
* Spermidine/Putrescine is linked to the complex of CCZ37_06460 [potA] + CCZ37_06465 [potB] + CCZ37_06470 [potC] + potD/CCZ37_03100 [potD] (relation type not given).
* Thiamine is linked to the complex of thiQ + thiP + CCZ37_11215 [thiB] (relation type not given).
* Fe3+ is linked to the complex of CCZ37_02650 [afuC] + CCZ37_02645 [afuB] + CCZ37_02640 [afuA] (relation type not given).
* Molybdate is linked to the complex of CCZ37_15285 [modC] + modB + CCZ37_15275 [modA] (relation type not given).
* L-Amino acid is linked to the complex of CCZ37_06215 [aapP] + CCZ37_06220 [aapM] + CCZ37_06225 [aapQ] + CCZ37_06230 [aapJ] (relation type not given).
* L-Arginine/L-Ornithine is linked to the complex of CCZ37_04835 [aotP] + CCZ37_04845 [aotQ] + CCZ37_04850 [aotM] + CCZ37_04840 [aotJ] (relation type not given).
* S-Methyl-L-cysteine is linked to the complex of CCZ37_13320 [yxeO] + CCZ37_13325 [yxeN] + CCZ37_00005 [yxeM] (relation type not given).
* Maltose/Maltodextrin is linked to the complex of CCZ37_14225 [malK] + malG + CCZ37_14240 [malF] + CCZ37_14235 [malE] (relation type not given).
* Galactose oligosaccharide/Cyclomaltodextrin/Maltodextrin is linked to CCZ37_14225 [malK] (relation type not given).
* Mannitol/D-Sorbitol is linked to CCZ37_14225 [malK] (relation type not given).
* D-Methionine is linked to the complex of metN + CCZ37_03785 [metI] + metQ (relation type not given).
* Oligopeptide is linked to the complex of CCZ37_04565 [oppF] + oppD + CCZ37_04555 [oppC] + oppB + CCZ37_04545 [oppA] (relation type not given).
* alpha,alpha-Trehalose/Maltose is linked to CCZ37_14225 [malK] (relation type not given).
* Phospholipid is linked to the complex of CCZ37_11130 [mlaF] + CCZ37_11125 [mlaE] + CCZ37_11115 [mlaC] + mlaD + CCZ37_11110 [mlaB] (relation type not given).
* D-Glucose/D-Mannose is linked to CCZ37_08090 [gtsA] (relation type not given).
* AI-2/D-Ribose/D-Xylose is linked to the complex of CCZ37_13830 [rbsA] + CCZ37_13835 [rbsC] + CCZ37_13840 [rbsB] (relation type not given).

Genes
* CCZ37_02220: thiosulfate transporter subunit [K02048]
* cysT (CCZ37_02225): sulfate/thiosulfate ABC transporter permease CysT [K02046]
* cysW (CCZ37_02230): sulfate ABC transporter permease subunit CysW [K02047]
* CCZ37_02235: sulfate ABC transporter ATP-binding protein [K02045; EC 7.3.2.3]
* CCZ37_15275: molybdate ABC transporter substrate-binding protein [K02020]
* modB (CCZ37_15280): molybdate ABC transporter permease subunit [K02018]
* CCZ37_15285: molybdenum ABC transporter ATP-binding protein [K02017; EC 7.3.2.5]
* CCZ37_02640: iron ABC transporter substrate-binding protein [K02012]
* CCZ37_02645: iron ABC transporter permease [K02011]
* CCZ37_02650: ABC transporter [K02010; EC 7.2.2.7]
* CCZ37_11215: thiamine ABC transporter substrate binding subunit [K02064]
* thiP (CCZ37_11210): thiamine/thiamine pyrophosphate ABC transporter permease ThiP [K02063]
* thiQ (CCZ37_11205): thiamine ABC transporter ATP-binding protein [K02062; EC 7.6.2.15]
* CCZ37_03100: Norspermidine sensor [K11069]
* potD (CCZ37_06475): spermidine/putrescine ABC transporter substrate-binding protein PotD [K11069]
* potD (CCZ37_06480): spermidine/putrescine ABC transporter substrate-binding protein PotD [K11069]
* potD (CCZ37_13415): spermidine/putrescine ABC transporter substrate-binding protein PotD [K11069]
* CCZ37_06470: spermidine/putrescine ABC transporter permease PotC [K11070]
* CCZ37_06465: spermidine/putrescine ABC transporter permease PotB [K11071]
* CCZ37_06460: spermidine/putrescine ABC transporter ATP-binding protein PotA [K11072; EC 7.6.2.11]
* CCZ37_14235: maltose ABC transporter substrate-binding protein MalE [K10108]
* CCZ37_14240: maltose ABC transporter permease MalF [K10109]
* malG (CCZ37_14245): maltose ABC transporter permease [K10110]
* CCZ37_14225: ABC transporter ATP-binding protein [K10111; EC 7.5.2.-]
* CCZ37_11115: phospholipid-binding protein MlaC [K07323]
* mlaD (CCZ37_11120): outer membrane lipid asymmetry maintenance protein MlaD [K02067]
* CCZ37_11125: ABC transporter permease [K02066]
* CCZ37_11110: STAS domain-containing protein [K07122]
* CCZ37_11130: phospholipid ABC transporter ATP-binding protein MlaF [K02065]
* CCZ37_08090: sugar ABC transporter substrate-binding protein [K17315]
* CCZ37_13840: D-ribose ABC transporter substrate-binding protein [K10439]
* CCZ37_13835: ribose ABC transporter permease [K10440]
* CCZ37_13830: ribose ABC transporter ATP-binding protein RbsA [K10441; EC 7.5.2.7]
* CCZ37_13825: D-ribose pyranase [K06726; EC 5.4.99.62]
* CCZ37_03195: phosphate ABC transporter substrate-binding protein [K02040]
* CCZ37_14555: phosphonate ABC transporter substrate-binding protein [K02040]
* CCZ37_03210: phosphate ABC transporter permease [K02037]
* pstC (CCZ37_14550): phosphate ABC transporter permease subunit PstC [K02037]
* pstA (CCZ37_03215): phosphate ABC transporter, permease protein PstA [K02038]
* pstA (CCZ37_14545): phosphate ABC transporter, permease protein PstA [K02038]
* pstB (CCZ37_03220): phosphate ABC transporter ATP-binding protein [K02036; EC 7.3.2.1]
* CCZ37_14540: phosphate ABC transporter ATP-binding protein [K02036; EC 7.3.2.1]
* CCZ37_06230: amino acid ABC transporter substrate-binding protein [K09969]
* CCZ37_06225: amino acid ABC transporter permease [K09970]
* CCZ37_06220: amino acid ABC transporter permease [K09971]
* CCZ37_06215: amino acid ABC transporter ATP-binding protein [K09972; EC 7.4.2.1]
* CCZ37_00005: amino acid ABC transporter substrate-binding protein [K16961]
* CCZ37_13325: amino acid ABC transporter permease [K16962]
* CCZ37_13320: amino acid ABC transporter ATP-binding protein [K16963]
* CCZ37_04840: nickel transporter [K10022]
* CCZ37_04850: amino acid ABC transporter permease [K10023]
* CCZ37_04845: ABC transporter [K10024]
* CCZ37_04835: histidine/lysine/arginine/ornithine ABC transporter ATP-binding protein [K10025; EC 7.4.2.1]
* metQ (CCZ37_03780): methionine ABC transporter substrate-binding protein MetQ [K02073]
* CCZ37_03785: methionine ABC transporter permease [K02072]
* metN (CCZ37_03790): D-methionine ABC transporter, ATP-binding protein [K02071]
* CCZ37_04545: oligopeptide ABC transporter substrate-binding protein OppA [K15580]
* oppB (CCZ37_04550): oligopeptide ABC transporter permease OppB [K15581]
* CCZ37_04555: peptide ABC transporter permease [K15582]
* oppD (CCZ37_04560): ABC transporter ATP-binding protein [K15583]
* CCZ37_04565: oligopeptide ABC transporter ATP-binding protein OppF [K10823]
* CCZ37_05750: peptide ABC transporter substrate-binding protein SapA [K19226]
* CCZ37_05745: antimicrobial peptide ABC transporter permease SapB [K19227]
* CCZ37_05740: peptide ABC transporter permease [K19228]
* CCZ37_05735: ABC transporter ATP-binding protein [K19229]
* CCZ37_05730: peptide ABC transporter ATP-binding protein [K19230]
* CCZ37_15415: ABC transporter substrate-binding protein [K13893]
